Organism: Stomatobaculum F0698, genome GCF_030644385.1 (Clostridia); 3 of 8 orthologous groups of one pathway present.

- Pgl, 6-phosphogluconolactonase (COG0363; EC 3.1.1.31): QU660_RS01060 (WP_304946506.1, 276 aa)
  6-phospho-D-glucono-1,5-lactone + H2O = 6-phospho-D-gluconate + H(+)
- Rpe, Ribulose-5-phosphate 3-epimerase (COG0036; EC 5.1.3.1): QU660_RS05315 (WP_304945507.1, 225 aa)
  D-ribulose 5-phosphate = D-xylulose 5-phosphate
- RpiB, Ribose 5-phosphate isomerase B (COG0698; EC 5.3.1.6): QU660_RS09645 (WP_009532915.1, 152 aa)
  aldehydo-D-ribose 5-phosphate = D-ribulose 5-phosphate
Not found in this genome: Zwf (COG0364), Gnd (COG0362), RpiA (COG0120), TktA (COG0021), TalB (COG0176)

Pathway or system: Pentose phosphate pathway.
